Myo-inositol biosynthesis in Gymnorhina tibicen

Class: Polyol metabolism. Proteins placed by automatic annotation (unreviewed entries).

Sub-pathway: myo-inositol from D-glucose 6-phosphate
Step 1 of 2: inositol-3-phosphate synthase (EC 5.5.1.4). Genes: Isyna1a (GYMTIB_R15148, A0A7L1ADQ8)
  D-glucose 6-phosphate = 1D-myo-inositol 3-phosphate [RHEA:10716]
Step 2 of 2: inositol-phosphate phosphatase (EC 3.1.3.25). Genes: Impa2 (GYMTIB_R04954, A0A7L1BB76)
  a myo-inositol phosphate + H2O = myo-inositol + phosphate [RHEA:24056]

Not placed at a step:
Other members. Genes: Impa1 (GYMTIB_R05039, A0A7L1BDX7)
